Pathway: Exopolysaccharide biosynthesis - Fervidibacillus halotolerans
KEGG pathway fhl00543
Organism: Fervidibacillus halotolerans (Prokaryotes > Bacteria > Bacilli > Fervidibacillus)
Projected from a reference pathway through KEGG orthologs, so not all of it need apply to this organism.
Only part of this genome's gene assignments is listed here.
Class: Metabolism > Glycan biosynthesis and metabolism

[Genes]
* cysE (OE105_12640): serine O-acetyltransferase [K00640; EC 2.3.1.30]
